Thymidylate biosynthesis in Candidatus Thiodiazotropha CDECU1

Genome GCF_963455295.1 (Gammaproteobacteria); 4 of 7 orthologous groups present.

- NrdD, Anaerobic ribonucleoside-triphosphate reductase (COG1328; EC 1.1.98.6): R2K28_RS16430 (WP_316366141.1, 681 aa)
  a ribonucleoside 5'-triphosphate + formate + H(+) = a 2'-deoxyribonucleoside 5'-triphosphate + CO2 + H2O
- Dut2, Dimeric dUTPase (COG4508; EC 3.6.1.23): R2K28_RS05760 (WP_316368411.1, 385 aa)
  dUTP + H2O = dUMP + diphosphate + H(+)
- ThyA, Thymidylate synthase (COG0207; EC 2.1.1.45): R2K28_RS18470 (WP_316366796.1, 264 aa)
  dUMP + (6R)-5,10-methylene-5,6,7,8-tetrahydrofolate = 7,8-dihydrofolate + dTMP
- Tmk, Thymidylate kinase (COG0125; EC 2.7.4.9): R2K28_RS11640 (WP_316364495.1, 217 aa)
  dTMP + ATP = dTDP + ADP
Not found in this genome: Dcd (COG0717), Dut (COG0756), ThyX (COG1351)
